Galactose metabolism in Lepidothrix coronata

Class: Carbohydrate metabolism. Proteins placed by automatic annotation (unreviewed entries).

Member: aldose 1-epimerase (EC 5.1.3.3). Genes: GALM (A0A6J0HIN5)
  alpha-D-glucose = beta-D-glucose [RHEA:10264]
  alpha-D-galactose = beta-D-galactose [RHEA:28675]
Member: UDP-glucose--hexose-1-phosphate uridylyltransferase (EC 2.7.7.12). Genes: GALT (A0A6J0HKL3)
  alpha-D-galactose 1-phosphate + UDP-alpha-D-glucose = alpha-D-glucose 1-phosphate + UDP-alpha-D-galactose [RHEA:13989]
Member: UDP-glucose 4-epimerase (EC 5.1.3.2); UDP-N-acetylglucosamine 4-epimerase (EC 5.1.3.7). Genes: GALE (A0A6J0IZF4)
  UDP-alpha-D-glucose = UDP-alpha-D-galactose [RHEA:22168]
  UDP-N-acetyl-alpha-D-glucosamine = UDP-N-acetyl-alpha-D-galactosamine [RHEA:20517]
